EMBL GEMs Pasteurella skyensis DSM 24204: Amino Acid Metabolism
Organism: Pasteurella skyensis DSM 24204
4 reactions and 3 genes.
The model file names no subsystems; reactions are grouped by the subsystem or pathway that their identifiers have in BiGG, VMH, KEGG or MetaCyc, so a group may be only a fragment of its pathway.

reaction | equation | compartment | EC | gene rule | PMID
ALAD_L: L-alanine dehydrogenase | L-Alanine + H2O + NAD+ -> H+ + NADH + Ammonium + Pyruvate | cytosol | 1.4.1.1 | ald | -
CSPMDDH: Carboxyspermidine dehydrogenase | L-Aspartate 4-semialdehyde + H+ + NADPH + Putrescine -> H2O + NADP+ + Carboxyspermidine | cytosol | 1.5.1.43 | A6B44_RS03485 | -
CSPMDDC: Carboxynorspermidine decarboxylase | H+ + Carboxyspermidine -> CO2 + Spermidine | cytosol | 4.1.1.96 | nspC | -
ORNTAC: Ornithine transacetylase | N2-Acetyl-L-ornithine + L-Glutamate <-> N-Acetyl-L-glutamate + Ornithine | cytosol | 2.3.1.35 | - | -